Organism: Sequoiadendron giganteum
Source: MapMan bin assignment (PLAZA 5.0)

Glycosylase (2):
SEGI_39009, SEGI_24777

Apurinic/apyrimidinic (AP) endonuclease activities (6):
SEGI_12703, SEGI_06428, SEGI_01145, SEGI_33391, SEGI_27797, SEGI_26035

Oxoguanine glycosylase (2):
SEGI_39313, SEGI_00220

Glycosylase (1):
SEGI_25756

Ligase (1):
SEGI_21231

Phosphatase (2):
SEGI_01303, SEGI_37980

Protein (2):
SEGI_13111, SEGI_14605

Flap structure-specific endonuclease (1):
SEGI_17973

Uracil glycosylase (1):
SEGI_04236

MapMan bin: DNA damage response > base excision repair (BER)
Identifier: 14.5
Parent bin: DNA damage response
Child terms with annotated genes: DNA damage response > base excision repair (BER) > formamidopyrimidine-DNA glycosylase (FPG1) (2); DNA damage response > base excision repair (BER) > apurinic/apyrimidinic (AP) endonuclease activities (6); DNA damage response > base excision repair (BER) > oxoguanine DNA glycosylase (OGG1) (2); DNA damage response > base excision repair (BER) > methyladenine-DNA glycosylase (MAG) (1); DNA damage response > base excision repair (BER) > DNA ligase (LIG1) (1); DNA damage response > base excision repair (BER) > DNA phosphatase (ZDP) (2); DNA damage response > base excision repair (BER) > DNA repair protein (XRCC1) (2); DNA damage response > base excision repair (BER) > flap structure-specific endonuclease (FEN1) (1); DNA damage response > base excision repair (BER) > uracil repair DNA glycosylase (UNG) (1)
